A KEGG organism pathway
Organism: Pseudomonas lalucatii (Prokaryotes > Bacteria > other Gammaproteobacteria > Pseudomonas)
Genes are placed on KEGG's reference pathway by orthology. The organism may not use every step.
Only part of this genome's gene assignments is listed here.

Reactions
* 1D-myo-Inositol 3-phosphate => myo-Inositol. 1D-myo-Inositol 3-phosphate + H2O <=> myo-Inositol + Orthophosphate (R01187, EC 3.1.3.25). Catalysed by myo-inositol-1(or 4)-monophosphatase: I0D68_14835.
* Inositol 1-phosphate => myo-Inositol. Inositol 1-phosphate + H2O <=> myo-Inositol + Orthophosphate (R01185, EC 3.1.3.25). Catalysed by myo-inositol-1(or 4)-monophosphatase: I0D68_14835.
* 3-Oxopropanoate => Acetyl-CoA. 3-Oxopropanoate + CoA + NAD+ <=> Acetyl-CoA + CO2 + NADH + H+ (R00705, EC 1.2.1.18, 1.2.1.27). Catalysed by malonate-semialdehyde dehydrogenase (acetylating) / methylmalonate-semialdehyde dehydrogenase: I0D68_20330.
* 3-Oxopropanoate => Acetyl-CoA. 3-Oxopropanoate + CoA + NADP+ <=> Acetyl-CoA + CO2 + NADPH + H+ (R00706, EC 1.2.1.18). Catalysed by malonate-semialdehyde dehydrogenase (acetylating) / methylmalonate-semialdehyde dehydrogenase: I0D68_20330.
* myo-Inositol 4-phosphate => myo-Inositol. myo-Inositol 4-phosphate + H2O <=> myo-Inositol + Orthophosphate (R01186, EC 3.1.3.25). Catalysed by myo-inositol-1(or 4)-monophosphatase: I0D68_14835.

The pathway described above: Inositol phosphate metabolism - Pseudomonas lalucatii
KEGG pathway plau00562
Class: Metabolism > Carbohydrate metabolism
